Complex: Predicted complex COL1A1-COL1A2-UBXN11
Organism: Homo sapiens
Complex Portal accession: CPX-18146

Components:
COL1A1 (Collagen alpha-1(I) chain, UniProt P02452)
COL1A2 (Collagen alpha-2(I) chain, UniProt P08123)
UBXN11 (UBX domain-containing protein 11, UniProt Q5T124)

hu.MAP: huMAP3_02141.1
Evidence: machine learning method evidence used in automatic assertion (ECO:0008004)